A KEGG organism pathway
Organism: Theileria parva (Eukaryotes > Protists > Alveolates > Apicomplexans)
Derived from the reference map by orthology, which does not show that the pathway is active here.

Reactions
Tetrahydrofolate <=> 5,10-Methylenetetrahydrofolate. 5,10-Methylenetetrahydrofolate + Glycine + H2O <=> Tetrahydrofolate + L-Serine (R00945, EC 2.1.2.1). Catalysed by glycine hydroxymethyltransferase: TP01_0390.
5,10-Methylenetetrahydrofolate <=> Dihydrofolate. dUMP + 5,10-Methylenetetrahydrofolate <=> Dihydrofolate + dTMP (R02101, EC 2.1.1.45). Catalysed by dihydrofolate reductase / thymidylate synthase: TP04_0504.
Dihydrofolate <=> Tetrahydrofolate. Tetrahydrofolate + NAD+ <=> Dihydrofolate + NADH + H+ (R00936, EC 1.5.1.3). Catalysed by dihydrofolate reductase / thymidylate synthase: TP04_0504.
Dihydrofolate <=> Tetrahydrofolate. Tetrahydrofolate + NADP+ <=> Dihydrofolate + NADPH + H+ (R00939, EC 1.5.1.3). Catalysed by dihydrofolate reductase / thymidylate synthase: TP04_0504.
Folate => Tetrahydrofolate. Tetrahydrofolate + 2 NAD+ <=> Folate + 2 NADH + 2 H+ (R00937, EC 1.5.1.3). Catalysed by dihydrofolate reductase / thymidylate synthase: TP04_0504.
Folate => Tetrahydrofolate. Tetrahydrofolate + 2 NADP+ <=> Folate + 2 NADPH + 2 H+ (R00940, EC 1.5.1.3). Catalysed by dihydrofolate reductase / thymidylate synthase: TP04_0504.
Folate <=> Dihydrofolate. Dihydrofolate + NAD+ <=> Folate + NADH + H+ (R02235, EC 1.5.1.3). Catalysed by dihydrofolate reductase / thymidylate synthase: TP04_0504.
Folate <=> Dihydrofolate. Dihydrofolate + NADP+ <=> Folate + NADPH + H+ (R02236, EC 1.5.1.3). Catalysed by dihydrofolate reductase / thymidylate synthase: TP04_0504.

This pathway is One carbon pool by folate - Theileria parva.
KEGG pathway tpv00670
Class: Metabolism > Metabolism of cofactors and vitamins
